L-arginine biosynthesis in Fluviicola taffensis DSM 16823

Class: Amino-acid biosynthesis. Proteins placed by automatic annotation (unreviewed entries).

Sub-pathway: carbamoyl phosphate from bicarbonate
Step 1 of 1: carbamoyl-phosphate synthase (glutamine-hydrolyzing) (EC 6.3.5.5). Genes: carA (Fluta_0751, F2II55)
  hydrogencarbonate + L-glutamine + 2 ATP + H2O = carbamoyl phosphate + L-glutamate + 2 ADP + phosphate + 2 H(+) [RHEA:18633]
  L-glutamine + H2O = L-glutamate + NH4(+) [RHEA:15889]
